One subsystem of 16bestgem Pylaiella littoralis, a genome-scale metabolic model of Pylaiella littoralis: 3 reactions and 11 genes.

1. 1,4-beta-D-mannan mannanohydrolase
   a β-(1,4)-D-mannan + H2O => 2 a β-(1,4)-mannan oligosaccharide  (cytosol)
   Genes: (P_littoralis_Contig9_41_1) or (P_littoralis_Contig74_47_1)

2. D-Mannose 6-phosphate 1,6-phosphomutase
   α-D-mannose 1-phosphate <=> D-mannopyranose 6-phosphate  (cytosol)
   Genes: (P_littoralis_Contig186_115_1) or (P_littoralis_Contig513_1_3)

3. D-mannose-6-phosphate aldose-ketose-isomerase
   D-mannopyranose 6-phosphate <=> β-D-fructofuranose 6-phosphate  (cytosol)
   Genes: (P_littoralis_Contig46_122_1) or (P_littoralis_Contig322_38_4 and P_littoralis_Contig399_55_1 and P_littoralis_Contig399_61_2 and P_littoralis_Contig79_11_1) or (P_littoralis_Contig399_61_2) or (P_littoralis_Contig322_38_4) or (P_littoralis_Contig79_11_1) or (P_littoralis_Contig399_55_1) or (P_littoralis_Contig605_1_3 and P_littoralis_Contig31_4_1)

Subsystem: beta-(1,4)-mannan degradation